Pathway: Ascorbate and aldarate metabolism - Enterobacter huaxiensis
KEGG pathway ehu00053
Organism: Enterobacter huaxiensis (Prokaryotes > Bacteria > Enterobacteria > Enterobacter)
Derived from the reference map by orthology, which does not show that the pathway is active here.
Class: Metabolism > Carbohydrate metabolism

## Ascorbate degradation, ascorbate => D-xylulose-5P (module M00550, complete in this genome)
1. Ascorbate => L-Ascorbate 6-phosphate. Protein N(pi)-phospho-L-histidine + Ascorbate <=> Protein histidine + L-Ascorbate 6-phosphate (R07671, EC 2.7.1.194). Catalysed by ascorbate PTS system EIIA or EIIAB component: D5067_0007205, cmtB (D5067_0011740), ulaC (D5067_0020875); ascorbate PTS system EIIB component: D5067_0007210, D5067_0011735, ulaB (D5067_0020880); ascorbate PTS system EIIC component: D5067_0007215, D5067_0011730.
2. L-Ascorbate 6-phosphate => 3-Dehydro-L-gulonate 6-phosphate. L-Ascorbate 6-phosphate + H2O <=> 3-Dehydro-L-gulonate 6-phosphate (R07677, EC 3.1.1.-). Catalysed by L-ascorbate 6-phosphate lactonase: ulaG (D5067_0020890).
3. 3-Dehydro-L-gulonate 6-phosphate => L-Xylulose 5-phosphate. 3-Dehydro-L-gulonate 6-phosphate + H+ <=> L-Xylulose 5-phosphate + CO2 (R07125, EC 4.1.1.85). Catalysed by 3-dehydro-L-gulonate-6-phosphate decarboxylase: ulaD (D5067_0020870), ulaD (D5067_0022385).
4. L-Xylulose 5-phosphate => L-Ribulose 5-phosphate. L-Ribulose 5-phosphate <=> L-Xylulose 5-phosphate (R03244, EC 5.1.3.22). Catalysed by L-ribulose-5-phosphate 3-epimerase: D5067_0020865, D5067_0022390.
5. L-Ribulose 5-phosphate <=> D-Xylulose 5-phosphate (R05850, EC 5.1.3.4). Catalysed by L-ribulose-5-phosphate 4-epimerase: araD (D5067_0019385), D5067_0020860, araD (D5067_0022395).

## UDP-GlcA/GalA biosynthesis, UDP-Glc => UDP-GlcA => UDP-GalA (module M00999, complete in this genome)
1. UDP-glucose => UDP-glucuronate. UDP-glucose + H2O + 2 NAD+ <=> UDP-glucuronate + 2 NADH + 2 H+ (R00286, EC 1.1.1.22). Catalysed by UDPglucose 6-dehydrogenase: D5067_0008490.
2. UDP-glucuronate <=> UDP-D-galacturonate (R01385, EC 5.1.3.6). Catalysed by UDP-glucuronate 4-epimerase: D5067_0008495.

## Further reactions
- D-Glucuronolactone <=> D-Glucarate. D-Glucuronolactone + NAD+ + 2 H2O <=> D-Glucarate + NADH + H+ (R02957, EC 1.2.1.3). Catalysed by aldehyde dehydrogenase (NAD+): D5067_0020175.
- D-Glucarate <=> 5-Dehydro-4-deoxy-D-glucarate. D-Glucarate <=> 5-Dehydro-4-deoxy-D-glucarate + H2O (R02752, EC 4.2.1.40). Catalysed by glucarate dehydratase: gudD (D5067_0004755).
- 2,5-Dioxopentanoate <=> 2-Oxoglutarate. 2,5-Dioxopentanoate + NADP+ + H2O <=> 2-Oxoglutarate + NADPH + H+ (R00264, EC 1.2.1.3). Catalysed by aldehyde dehydrogenase (NAD+): D5067_0020175.
- 5-Dehydro-4-deoxy-D-glucarate <=> 2-Hydroxy-3-oxopropanoate + Pyruvate. 5-Dehydro-4-deoxy-D-glucarate <=> Pyruvate + 2-Hydroxy-3-oxopropanoate (R02754, EC 4.1.2.20). Catalysed by 2-dehydro-3-deoxyglucarate aldolase: garL (D5067_0002990).
- 2-Hydroxy-3-oxopropanoate + Pyruvate <=> 2-Dehydro-3-deoxy-D-glucarate (R03277, EC 4.1.2.20). Catalysed by 2-dehydro-3-deoxyglucarate aldolase: garL.
- D-Glucarate <=> 2-Dehydro-3-deoxy-D-glucarate. D-Glucarate <=> 2-Dehydro-3-deoxy-D-glucarate + H2O (R08056, EC 4.2.1.40). Catalysed by glucarate dehydratase: gudD.
- L-Galactonate => D-Tagaturonate. L-Galactonate + NAD+ <=> D-Tagaturonate + NADH + H+ (R12146, EC 1.1.1.414). Catalysed by L-galactonate 5-dehydrogenase: D5067_0019970.
- L-Arabinono-1,4-lactone <=> L-Arabinonate. L-Arabinono-1,4-lactone + H2O <=> L-Arabinonate (R02526, EC 3.1.1.15). Catalysed by L-arabinonolactonase: D5067_0018250.
- 3-Dehydro-L-gulonate <=> (4R,5S)-4,5,6-Trihydroxy-2,3-dioxohexanoate. 3-Dehydro-L-gulonate + NAD+ <=> (4R,5S)-4,5,6-Trihydroxy-2,3-dioxohexanoate + NADH + H+ (R02637, EC 1.1.1.130). Catalysed by 3-dehydro-L-gulonate 2-dehydrogenase: D5067_0022360.
- 3-Dehydro-L-gulonate <=> (4R,5S)-4,5,6-Trihydroxy-2,3-dioxohexanoate. 3-Dehydro-L-gulonate + NADP+ <=> (4R,5S)-4,5,6-Trihydroxy-2,3-dioxohexanoate + NADPH + H+ (R02639, EC 1.1.1.130). Catalysed by 3-dehydro-L-gulonate 2-dehydrogenase: D5067_0022360.
- D-Galactarate <=> 5-Dehydro-4-deoxy-D-glucarate. D-Galactarate <=> 5-Dehydro-4-deoxy-D-glucarate + H2O (R05608, EC 4.2.1.42). Catalysed by galactarate dehydratase: garD (D5067_0002980).
- 3-Dehydro-L-gulonate => 3-Dehydro-L-gulonate 6-phosphate. 3-Dehydro-L-gulonate + ATP <=> 3-Dehydro-L-gulonate 6-phosphate + ADP (R07127, EC 2.7.1.53). Catalysed by L-xylulokinase: D5067_0022380.

## Compounds on the reference map, across all species
Pyruvate; 2-Oxoglutarate; UDP-glucose; Ascorbate; GDP-mannose; myo-Inositol; UDP-glucuronate; D-Glucuronate; D-Arabinose; D-Xylulose 5-phosphate; L-Arabinose; D-Galacturonate; 2,5-Dioxopentanoate; L-Arabinonate; D-Tagaturonate; UDP-D-galacturonate; 3-Dehydro-L-gulonate; D-Arabinono-1,4-lactone; 5-Dehydro-4-deoxy-D-glucarate; 2-Dehydro-3-deoxy-L-arabinonate; L-Gulonate; D-Glucarate; D-Arabinonate; D-Galactarate; L-Gulono-1,4-lactone; Monodehydroascorbate; L-Ribulose 5-phosphate; L-Arabinono-1,4-lactone; L-Galactono-1,4-lactone; 2-Hydroxy-3-oxopropanoate; Threonate; L-Galactose; GDP-L-galactose; D-Glucuronolactone; beta-D-Glucuronoside; 3-Dehydro-L-threonate; L-xylo-Hexulonolactone; L-Xylulose 5-phosphate; 2-Dehydro-3-deoxy-D-xylonate; 2-Dehydro-3-deoxy-D-glucarate; 1-Phospho-alpha-D-galacturonate; (4R,5S)-4,5,6-Trihydroxy-2,3-dioxohexanoate; D-Glucuronate 1-phosphate; L-Xylonate; L-Lyxonate; Dehydroascorbate; Dehydro-D-arabinono-1,4-lactone; 3-Dehydro-L-gulonate 6-phosphate; L-Gulose; L-Gulose 1-phosphate; GDP-L-gulose; beta-L-Galactose 1-phosphate; L-Galactonate; L-Ascorbate 6-phosphate; D-Galactaro-1,5-lactone; D-Galactaro-1,4-lactone; L-Galactono-1,5-lactone

## Modules complete in this genome
- Ascorbate degradation, ascorbate => D-xylulose-5P (M00550)
- UDP-GlcA/GalA biosynthesis, UDP-Glc => UDP-GlcA => UDP-GalA (M00999)

## Related pathways
- Citrate cycle (TCA cycle); Pentose and glucuronate interconversions; Fructose and mannose metabolism; Amino sugar and nucleotide sugar metabolism; Glyoxylate and dicarboxylate metabolism
